Fatty acid biosynthesis in Cellulomonas denverensis

Class: Lipid metabolism. Proteins placed by automatic annotation (unreviewed entries).

Member: beta-ketoacyl-[acyl-carrier-protein] synthase III (EC 2.3.1.180). Genes: fabH (HGA03_13900, A0A7X6KWZ0)
  malonyl-[ACP] + acetyl-CoA + H(+) = 3-oxobutanoyl-[ACP] + CO2 + CoA [RHEA:12080]
Member: beta-ketoacyl-[acyl-carrier-protein] synthase I (EC 2.3.1.41); beta-ketoacyl-[acyl-carrier-protein] synthase II (EC 2.3.1.179). Genes: fabF (HGA03_13890, A0A7X6KWZ1)
  a fatty acyl-[ACP] + malonyl-[ACP] + H(+) = a 3-oxoacyl-[ACP] + holo-[ACP] + CO2 [RHEA:22836]
  (9Z)-hexadecenoyl-[ACP] + malonyl-[ACP] + H(+) = 3-oxo-(11Z)-octadecenoyl-[ACP] + holo-[ACP] + CO2 [RHEA:55040]
Other members. Genes: acpP (HGA03_13895, A0A7X6KX81)
